Ribosome 50S subunit in Bernardetia litoralis DSM 6794

Genome GCF_000265505.1 (Bacteroidota); 33 of 33 orthologous groups present.

- RplA, Ribosomal protein L1 (COG0081): FLELI_RS10315 (WP_014797934.1, 232 aa)
- RplB, Ribosomal protein L2 (COG0090): FLELI_RS15740 (WP_014798965.1, 277 aa)
- RplC, Ribosomal protein L3 (COG0087): FLELI_RS15725 (WP_014798962.1, 211 aa)
- RplD, Ribosomal protein L4 (COG0088): FLELI_RS15730 (WP_014798963.1, 208 aa)
- RplE, Ribosomal protein L5 (COG0094): FLELI_RS12595 (WP_014798371.1, 181 aa)
- RplF, Ribosomal protein L6P/L9E (COG0097): FLELI_RS12610 (WP_014798374.1, 183 aa)
- RplI, Ribosomal protein L9 (COG0359): FLELI_RS09655 (WP_014797806.1, 147 aa)
- RplJ, Ribosomal protein L10 (COG0244): FLELI_RS10310 (WP_014797933.1, 178 aa)
- RplK, Ribosomal protein L11 (COG0080): FLELI_RS10320 (WP_014797935.1, 149 aa)
- RplL, Ribosomal protein L7/L12 (COG0222): FLELI_RS10305 (WP_014797932.1, 123 aa), FLELI_RS20810 (WP_014799030.1, 873 aa)
- RplM, Ribosomal protein L13 (COG0102): FLELI_RS08140 (WP_014797534.1, 149 aa)
- RplN, Ribosomal protein L14 (COG0093): FLELI_RS12585 (WP_014798369.1, 122 aa)
- RplO, Ribosomal protein L15 (COG0200): FLELI_RS12630 (WP_014798378.1, 148 aa)
- RplP, Ribosomal protein L16/L10AE (COG0197): FLELI_RS12570 (WP_014798366.1, 141 aa)
- RplQ, Ribosomal protein L17 (COG0203): FLELI_RS14925 (WP_014798814.1, 174 aa)
- RplR, Ribosomal protein L18 (COG0256): FLELI_RS12615 (WP_014798375.1, 118 aa)
- RplS, Ribosomal protein L19 (COG0335): FLELI_RS03200 (WP_014796583.1, 126 aa)
- RplT, Ribosomal protein L20 (COG0292): FLELI_RS01865 (WP_014796323.1, 114 aa)
- RplU, Ribosomal protein L21 (COG0261): FLELI_RS04750 (WP_014796887.1, 103 aa)
- RplV, Ribosomal protein L22 (COG0091): FLELI_RS15750 (WP_014798967.1, 147 aa)
- RplW, Ribosomal protein L23 (COG0089): FLELI_RS15735 (WP_014798964.1, 101 aa)
- RplX, Ribosomal protein L24 (COG0198): FLELI_RS12590 (WP_014798370.1, 113 aa)
- RplY, Ribosomal protein L25 (general stress protein Ctc) (COG1825): FLELI_RS02285 (WP_014796408.1, 202 aa)
- RpmA, Ribosomal protein L27 (COG0211): FLELI_RS04745 (WP_014796886.1, 90 aa)
- RpmB, Ribosomal protein L28 (COG0227): FLELI_RS09540 (WP_014797785.1, 88 aa)
- RpmC, Ribosomal protein L29 (COG0255): FLELI_RS12575 (WP_014798367.1, 70 aa)
- RpmD, Ribosomal protein L30/L7E (COG1841): FLELI_RS12625 (WP_014798377.1, 59 aa)
- RpmE, Ribosomal protein L31 (COG0254): FLELI_RS09445 (WP_014797768.1, 99 aa)
- RpmF, Ribosomal protein L32 (COG0333): FLELI_RS13675 (WP_014798580.1, 70 aa)
- RpmG, Ribosomal protein L33 (COG0267): FLELI_RS21200 (WP_014797786.1, 60 aa)
- RpmH, Ribosomal protein L34 (COG0230): FLELI_RS17300 (WP_014799268.1, 51 aa)
- RpmI, Ribosomal protein L35 (COG0291): FLELI_RS01860 (WP_014796322.1, 66 aa)
- RpmJ, Ribosomal protein L36 (COG0257): FLELI_RS21295 (WP_014798809.1, 38 aa)
